Valine, leucine and isoleucine biosynthesis - Halorubrum xinjiangense MBLA0028
KEGG pathway hxj00290
Organism: Halorubrum xinjiangense MBLA0028
The steps and any description are KEGG's general ones. This genome's genes are matched to them by orthology.
Only part of this genome's gene assignments is listed here.
Class: Metabolism > Amino acid metabolism

## Reactions
- L-Threonine => 2-Oxobutanoate. L-Threonine <=> 2-Oxobutanoate + Ammonia (R00996, EC 4.3.1.19). Catalysed by threonine dehydratase: ilvA (ACOZ35_13590), ilvA (ACOZ35_14810).
